Protein neddylation in Aspergillus pseudonomiae

Class: Protein modification. Proteins placed by automatic annotation (unreviewed entries).

Other members. Genes: BDV37DRAFT_110887 (A0A5N6ICI2), BDV37DRAFT_235173 (A0A5N7DUW7)
